Ubiquinone and other terpenoid-quinone biosynthesis in unclassified Ruminococcaceae (metagenomic species pangenome msp_1177)
Subsystem of Gut microbiome atlas model msp_1177, a genome-scale metabolic model of unclassified Ruminococcaceae (metagenomic species pangenome msp_1177). It holds 5 reactions.
The model file names no subsystems; reactions are grouped by the subsystem or pathway that their identifiers have in BiGG, VMH, KEGG or MetaCyc, so a group may be only a fragment of its pathway.

reaction | equation | compartment | EC | gene rule | PMID
L-Tyrosine:2-oxoglutarate aminotransferase | 2-Oxoglutarate + L-Tyrosine ⇌ L-Glutamate + p-hydroxyphenylpyruvate | cytosol | 2.6.1.1, 2.6.1.1, 2.6.1.9, 2.6.1.5, 2.6.1.57, 2.6.1.9 | - | -
O-Succinylbenzoate:CoA ligase (AMP-forming) | ATP + CoA + H+ + Succinylbenzoate → PPi + AMP + Succinylbenzoyl-CoA | cytosol | 6.2.1.26 | - | -
rxn03397 | S-Adenosyl-L-methionine + 2-Octaprenyl-6-methoxy-1,4-benzoquinone → S-Adenosyl-homocysteine + H+ + 2-Octaprenyl-3-methyl-6-methoxy-1,4-benzoquinone | cytosol | 2.1.1.- | - | -
rxn04674 | S-Adenosyl-L-methionine + Demethylphylloquinone → S-Adenosyl-homocysteine + H+ + Vitamin K1 | cytosol | 2.1.1.- | - | -
s-adenosylmethione:2-demethylmenaquinol methyltransferase | S-Adenosyl-L-methionine + H+ + 2dmmq7 → S-Adenosyl-homocysteine + mql7 | cytosol | 2.1.1.- | - | -